Organism: Candidatus Purcelliella pentastirinorum. Proteins placed by automatic annotation (unreviewed entries).

Member: glycine hydroxymethyltransferase (EC 2.1.2.1). Genes: glyA (C9I82_109, A0A346DZD0)
  (6R)-5,10-methylene-5,6,7,8-tetrahydrofolate + glycine + H2O = (6S)-5,6,7,8-tetrahydrofolate + L-serine [RHEA:15481]
Member: methylenetetrahydrofolate dehydrogenase (NADP(+)) (EC 1.5.1.5); methenyltetrahydrofolate cyclohydrolase (EC 3.5.4.9). Genes: folD (C9I82_300, A0A346DZW0)
  (6R)-5,10-methylene-5,6,7,8-tetrahydrofolate + NADP(+) = (6R)-5,10-methenyltetrahydrofolate + NADPH [RHEA:22812]
  (6R)-5,10-methenyltetrahydrofolate + H2O = (6R)-10-formyltetrahydrofolate + H(+) [RHEA:23700]

Pathway: tetrahydrofolate interconversion (one-carbon metabolism) in Candidatus Purcelliella pentastirinorum.
